Pathway: Acarbose and validamycin biosynthesis - Sodalis glossinidius
KEGG pathway sgl00525
Organism: Sodalis glossinidius (Prokaryotes > Bacteria > Enterobacteria > Sodalis)
Genes are placed on KEGG's reference pathway by orthology. The organism may not use every step.
Class: Metabolism > Biosynthesis of other secondary metabolites

[Reactions]
D-Glucose 1-phosphate => dTDP-glucose. dTTP + D-Glucose 1-phosphate <=> Diphosphate + dTDP-glucose (R02328, EC 2.7.7.24). Catalysed by glucose-1-phosphate thymidylyltransferase: SG2380.
dTDP-glucose => dTDP-4-oxo-6-deoxy-D-glucose. dTDP-glucose <=> dTDP-4-oxo-6-deoxy-D-glucose + H2O (R06513, EC 4.2.1.46). Catalysed by dTDP-glucose 4,6-dehydratase: SG2381.
